One subsystem of EMBL GEMs Lysinibacillus massiliensis 4400831 CIP 108448 CCUG 49529, a genome-scale metabolic model of Lysinibacillus massiliensis 4400831 CIP 108448 CCUG 49529: 7 reactions and 9 genes.
The model file names no subsystems; reactions are grouped by the subsystem or pathway that their identifiers have in BiGG, VMH, KEGG or MetaCyc, so a group may be only a fragment of its pathway.

1. 3-hydroxyacyl-CoA dehydratase (3-hydroxyisobutyryl-CoA) (mitochondria), EC 4.2.1.17
   H2O + 2-Methylprop-2-enoyl-CoA → (S)-3-Hydroxyisobutyryl-CoA  (cytosol)

2. 2 Methylprop 2 enoyl CoA  2 Methylbut 2 enoyl CoA, EC 4.2.1.17
   H2O + Trans-2-Methylbut-2-enoyl-CoA ⇌ (S)-3-Hydroxy-2-methylbutyryl-CoA  (cytosol)
   Genes: WP_036173793.1 or WP_036175743.1

3. 3 hydroxyacyl CoA dehydrogenase  2 Methylacetoacetyl CoA, EC 1.1.1.35
   NAD+ + (S)-3-Hydroxy-2-methylbutyryl-CoA ⇌ H+ + NADH + 2-Methyl-3-acetoacetyl-CoA  (cytosol)
   Genes: WP_036173082.1

4. 2-Methylacetyl-CoA thiolase, EC 2.3.1.9
   CoA + 2-Methyl-3-acetoacetyl-CoA → Acetyl-CoA + Propanoyl-CoA  (cytosol)
   Genes: WP_036173085.1 or WP_036180521.1

5. 2-oxoisovalerate dehydrogenase (acylating; 4-methyl-2-oxopentaoate), EC 1.2.1.25
   4-Methyl-2-oxopentanoate + CoA + NAD+ → CO2 + NADH + Isovaleryl-CoA  (cytosol)
   Genes: WP_036173354.1 and WP_036173357.1 and WP_036173360.1 and WP_036173362.1

6. 2-oxoisovalerate dehydrogenase (acylating; 3-methyl-2-oxobutanoate), EC 1.2.1.25
   3-Methyl-2-oxobutanoate + CoA + NAD+ → CO2 + NADH + Isobutyryl-CoA  (cytosol)
   Genes: WP_036173354.1 and WP_036173357.1 and WP_036173360.1 and WP_036173362.1

7. 2-oxoisovalerate dehydrogenase (acylating; 3-methyl-2-oxopentanoate), EC 1.2.1.25
   (S)-3-Methyl-2-oxopentanoate + CoA + NAD+ → CO2 + NADH + 2-Methylbutanoyl-CoA  (cytosol)
   Genes: WP_036173354.1 and WP_036173357.1 and WP_036173360.1 and WP_036173362.1

Subsystem: Valine, leucine and isoleucine degradation